L-phenylalanine degradation in Fodinibius salinus

Class: Amino-acid degradation. Proteins placed by automatic annotation (unreviewed entries).

Other members. Genes: LX73_1628 (A0A5D3YK38)
